Pathway: DNA replication - Serratia surfactantfaciens
KEGG pathway ssur03030
Organism: Serratia surfactantfaciens (Prokaryotes > Bacteria > Enterobacteria > Serratia)
Derived from the reference map by orthology, which does not show that the pathway is active here.
Only part of this genome's gene assignments is listed here.
Class: Genetic Information Processing > Replication and repair

Genes:
  ligA (ATE40_014425): DNA ligase (NAD+) [K01972; EC 6.5.1.2]
  ATE40_023140: DNA polymerase III subunit chi [K02339; EC 2.7.7.7]
  ATE40_013060: DNA polymerase II [K02345; EC 2.7.7.7]
  ATE40_016145: ribonuclease HII [K03470; EC 3.1.26.4]
